Lelliottia_amnigena_S16_bc16__testmultiplegenomes_RAST_fbamodel_SEED_model (TheMEMOLab/SalmonMicrobialGenomeAtlas_SMGA): molybdenum cofactor biosynthesis
Organism: Lelliottia amnigena
6 reactions and 6 genes.
The model file names no subsystems; reactions are grouped by the subsystem or pathway that their identifiers have in BiGG, VMH, KEGG or MetaCyc, so a group may be only a fragment of its pathway.

1. adenylyltransferase and sulfurtransferase MOCS3 (rxn21729_c0), EC 2.7.7.80
   PPi + Carboxyadenylated-MPT-synthases => ATP + MPT Synthases  (cytosol_0)
   Genes: Lelliottia_amnigena_S16_bc16__testmultiplegenomes.RAST.CDS.972

2. thiocarboxylated molybdopterin synthase cyclic pyranopterin monophosphate sulfurtransferase (rxn24830_c0), EC 2.8.1.12
   Molybdopterin + 2 MPT Synthases => H2O + 8-amino-2,12,12-trihydroxy-4,4a,5a,6,9,10,11,11a,12,12a-decahydro-[1,3,2]dioxaphosphinino[4',5':5,6]pyrano[3,2-g]pteridine 2-oxide + 2 Thiocarboxylated-MPT-synthases  (cytosol_0)
   Genes: Lelliottia_amnigena_S16_bc16__testmultiplegenomes.RAST.CDS.1026

3. rxn45996_c0, EC 4.6.1.17
   H2O + (8S)-3',8-cyclo-7,8-dihydroguanosine 5'-triphosphate <=> PPi + 8-amino-2,12,12-trihydroxy-4,4a,5a,6,9,10,11,11a,12,12a-decahydro-[1,3,2]dioxaphosphinino[4',5':5,6]pyrano[3,2-g]pteridine 2-oxide  (cytosol_0)
   Genes: Lelliottia_amnigena_S16_bc16__testmultiplegenomes.RAST.CDS.1028

4. rxn45425_c0, EC 4.1.99.22
   S-Adenosyl-L-methionine + GTP + A(H2) <=> L-Methionine + H+ + 5'-Deoxyadenosine + an oxidized electron carrier + (8S)-3',8-cyclo-7,8-dihydroguanosine 5'-triphosphate  (cytosol_0)
   Genes: Lelliottia_amnigena_S16_bc16__testmultiplegenomes.RAST.CDS.1030

5. ATP:molybdopterin adenylyltransferase (rxn16574_c0), EC 2.7.7.75
   ATP + Molybdopterin <=> PPi + 5'-O-{[({[(5aR,8R,9aR)-2-amino-4-oxo-6-sulfanyl-7-sulfido-3,5,5a,8,9a,10-hexahydro-4H-pyrano[3,2-g]pteridin-8-yl]methoxy}phosphinato)oxy]phosphinato}adenosine  (cytosol_0)
   Genes: Lelliottia_amnigena_S16_bc16__testmultiplegenomes.RAST.CDS.1748

6. adenylyl molybdopterin molybdate molybdate transferase AMP forming (rxn16583_c0), EC 2.10.1.1
   H+ + Molybdate + 5'-O-{[({[(5aR,8R,9aR)-2-amino-4-oxo-6-sulfanyl-7-sulfido-3,5,5a,8,9a,10-hexahydro-4H-pyrano[3,2-g]pteridin-8-yl]methoxy}phosphinato)oxy]phosphinato}adenosine => H2O + AMP + Mo-molybdopterin  (cytosol_0)
   Genes: Lelliottia_amnigena_S16_bc16__testmultiplegenomes.RAST.CDS.971